Organism: Antarctobacter heliothermus. Proteins placed by automatic annotation (unreviewed entries).

Member: 3-hydroxyisobutyrate dehydrogenase (EC 1.1.1.31). Genes: mmsB (ANTHELSMS3_02897, A0A222E6H8)
  3-hydroxy-2-methylpropanoate + NAD(+) = 2-methyl-3-oxopropanoate + NADH + H(+) [RHEA:17681]

Pathway: L-valine degradation (amino-acid degradation) in Antarctobacter heliothermus.
